L-glutamate degradation IV

Organism: Phyllostachys edulis
Source: MosobambooCyc enzyme list, placed on PMN pathways by enzyme name (computationally predicted pathway/genome database)

Identifier: PWY-4321
Synonyms: GABA shunt; 4-aminobutyrate shunt; γ-aminobutyrate shunt
Pathway class: L-glutamate Degradation
Evidence in the reference record: computational

Summary (from the reference record of this pathway):
4-aminobutanoate (GABA) is the major inhibitory neurotransmitter in the mammalian brain. Recent findings suggest that GABA has a role as a signal molecule in plants as well [PMID 15003233]. In both animals and plants GABA is produced by the cytosolic enzyme glutamate decarboxylase. GABA is degraded to succinate by the enzymes γ-aminobutyrate transaminase and NAD-dependent succinate semialdehyde dehydrogenase. The transamination of (GABA) with 2-oxoglutarate to form succinate semialdehyde was first discovered in mammalian brain [PMID 13044808]. The action of these three enzymes combined defines a short pathway known as the GABA shunt, since it channels glutamate into the the TCA cycle I (prokaryotic) bypassing two steps of that cycle. This eukaryotic pathway starts at the cytosol, where GABA is formed from glutamate. GABA then enters the mytochondrion, where the other two enzymes operate [PMID 15003233]. An alternative route of converting succinic semialdehyde is via the cytosolic enzyme γ-hydroxybutyrate dehydrogenase. The role of the alternative product 4-hydroxybutyrate in plants is unclear. While mammals only have 2-oxoglutarate-dependent GABA-transaminase (see GABA shunt), both 2-oxoglutarate-dependent and pyruvate-dependent GABA-transaminase activities have been detected in crude plant extracts. The physiological roles and significance of this pathway include: 1) Assimilates carbons from glutamate to succinate which then enters the TCA cycle and thus functions as part of the mechanism plants use to maintain the carbon-nitrogen balance; 2) Protects plants from oxidative stress by providing the mitochondrial respiratory chain with NADH and succinate, generated in the succinic semialdehyde dehydrogenase reaction; 3) Glutamate decarboxylase (GAD) is activated by acidic pH, and that the reaction catalyzed by GAD removes protons suggesting the pathway may also regulate the cytosolic pH balance; 4) The intermediate metabolite γ-aminobutyrate (GABA) is speculated to function as a nitrogen storage form, a deterrent of plant pathogen, an osmo-regulator, and a plant signal molecule involved in pollen tube growth. For a comprehensive review see [PMID 15003233].

Steps:
1. L-glutamate + H+ => 4-aminobutanoate + CO2 (EC 4.1.1.15; GLUTDECARBOX-RXN)
   enzyme: glutamate decarboxylase A, encoded by PH02Gene19111, PH02Gene19287, PH02Gene25132, PH02Gene17709, PH02Gene12466, PH02Gene18081, PH02Gene23450, PH02Gene26392, PH02Gene22785, PH02Gene18377, PH02Gene30597, PH02Gene02159, PH02Gene02162, PH02Gene16329, PH02Gene47461, PH02Gene34685
2. 4-aminobutanoate + 2-oxoglutarate => succinate semialdehyde + L-glutamate (EC 2.6.1.19; GABATRANSAM-RXN)
   enzyme: 4-aminobutyrate aminotransferase, encoded by PH02Gene10698, PH02Gene32690, PH02Gene09970, PH02Gene45415, PH02Gene01776, PH02Gene40650, PH02Gene51214
3. H+ + NADPH + succinate semialdehyde => NADP+ + 4-hydroxybutanoate (EC 1.1.1; RXN-11002)
   enzyme: succinate semialdehyde reductase (NADPH), encoded by PH02Gene09380, PH02Gene30057, PH02Gene49466
4. 4-aminobutanoate + pyruvate => succinate semialdehyde + L-alanine (EC 2.6.1.96; RXN-6902)
   enzyme: gamma aminobutyrate transaminase, encoded by PH02Gene10698, PH02Gene32690, PH02Gene09970, PH02Gene45415, PH02Gene01776, PH02Gene40650, PH02Gene51214
   follows step 1
5. succinate semialdehyde + H2O + NAD+ => succinate + NADH + 2 H+ (EC 1.2.1.24; SUCCINATE-SEMIALDEHYDE-DEHYDROGENASE-RXN)
   enzyme: succinate semialdehyde dehydrogenase (NAD+), encoded by PH02Gene24657, PH02Gene39675, PH02Gene09102, PH02Gene39986, PH02Gene40200, PH02Gene20203, PH02Gene47141, PH02Gene11115, PH02Gene35687, PH02Gene26306, PH02Gene40652, PH02Gene49375, PH02Gene38575
   follows step 2

Genes (39): PH02Gene19111, PH02Gene19287, PH02Gene25132, PH02Gene17709, PH02Gene12466, PH02Gene18081, PH02Gene23450, PH02Gene26392, PH02Gene22785, PH02Gene18377, PH02Gene30597, PH02Gene02159, PH02Gene02162, PH02Gene16329, PH02Gene47461, PH02Gene34685, PH02Gene10698, PH02Gene32690, PH02Gene09970, PH02Gene45415, PH02Gene01776, PH02Gene40650, PH02Gene51214, PH02Gene09380, PH02Gene30057, PH02Gene49466, PH02Gene24657, PH02Gene39675, PH02Gene09102, PH02Gene39986, PH02Gene40200, PH02Gene20203, PH02Gene47141, PH02Gene11115, PH02Gene35687, PH02Gene26306, PH02Gene40652, PH02Gene49375, PH02Gene38575
